Organism: Arabidopsis halleri
Source: AhalleriCyc enzyme list, placed on PMN pathways by enzyme name (computationally predicted pathway/genome database)

Reactions in order:
1. aldehydo-D-galacturonate <=> D-galactopyranuronate (spontaneous)
2. D-galactopyranuronate + ATP => H+ + α-D-galacturonate 1-phosphate + ADP (EC 2.7.1.44)
   enzyme: D-galacturonokinase, encoded by Ah3G11740
3. H+ + α-D-galacturonate 1-phosphate + UTP => UDP-α-D-galacturonate + diphosphate
   no enzyme is linked to this step in the database

Genes (1): Ah3G11740

Pathway name: UDP-α-D-galacturonate biosynthesis II (from D-galacturonate)

Identifier: PWY-4
Synonyms: UDP-D-galacturonate biosynthesis (salvage pathway)
Pathway class: UDP-sugar Biosynthesis
Linked pathways: UDP-α-D-galacturonate -> homogalacturonan biosynthesis
Evidence in the reference record: experimental
References: PMID 14479162, 13752745, 14479161

Summary (from the reference record of this pathway):
General Information: Galacturonate (GalA) is a major sugar residue of plant pectic polysaccharides and a minor component of some plant arabinogalactan proteins (Darvill et al., 1980; Yates et al., 1996). GalA is also found in various cell-surface polysaccharides of different Gram negative bacteria (for review see [PMID 15563616]). The existence of GalA is not restricted to Gram-negative bacteria being present in the capsular polysaccharide of the Gram-positive human pathogen type-I Streptococcus pneumoniae, as well as in certain polysaccharides of the Cyanobacterium spp.. The synthesis of GalA-containing polymers requires UDP-α-D-galacturonate (UDP-GalA). The formation of UDP-D-GalA occurs via two routes: a) a salvage pathway leading to the formation of UDP-D-GalA from free galacturonate (this pathway), and b) a de novo synthesis route involving the epimerisation of UDP-D-glucuronate by a UDP-D-glucuronate 4-epimerase (UDP-α-D-galacturonate biosynthesis I (from UDP-D-glucuronate)). In plants, the primary role of the sugar salvage pathways is presumed to be in the recycling of sugars derived from the turnover of macromolecules such as polysaccharides, galactolipids and proteoglycans, which have sugar components. Key Notes on the Enzymes: The galacturonokinase and UDP-D-galacturonate pyrophosphorylase activities characterizing this pathway have been found in plants from extracts of Phaseolus aureus; unfortunately, further enzymatic characterization is not available at this time.
